Organism: Bacteroides sp. 2_2_4
Category: Metabolite Pathway / Metabolic
Propagated by homology from SMP0001910

Description:
Curcumin is metabolized by being reduced through a NADPH dependent curcumin reductase resulting in a dihydrocurcumin. This compound is then reduced again through a NADPH-dependent dihydrocurcumin reductase resulting in a tetrahydrocurcumin. It is not know yet how this compound enters E.coli

Proteins:
Chaperone protein DnaJ

Genes in the diagram:
BSCG_00609

Compounds and other labels in the diagram:
Chaperone protein DnaJ; Curcumin; Dihydrocurcumin; Hydrogen Ion; NADP; NADPH; Tetrahydrocurcumin

Pathway: Curcumin Degradation (SMP0463382)